mRNA surveillance pathway - Neogale vison (American mink)
KEGG pathway nvs03015
Organism: Neogale vison (American mink) (Eukaryotes > Animals > Mammals > Carnivora)
Genes are placed on KEGG's reference pathway by orthology. The organism may not use every step.
Class: Genetic Information Processing > Translation

Interactions and regulation (reference wiring, genes placed by orthology):
  NCBP1 binds NCBP2L/NCBP2 and UPF1.
  NUDT21 binds CPSF6/CPSF7.
  CLP1 binds PCF11.
  The complex of FIP1L1 + CPSF3 + CPSF2 + CPSF1 + CPSF4/CPSF4L binds the complex of WDR33 + WDR82 + PPP1CC/PPP1CA/PPP1CB + SSU72/122890204 [SSU72]/122897295 [SSU72].
  NXF5 group (NXF5, NXF3, NXF1, 122896450 [NXF], 122896464 [NXF], 122897387 [NXF]) binds NXT2/NXT1.
  SYMPK binds the complex of CSTF1 + CSTF2/CSTF2T + CSTF3.
  MSI1/MSI2/DAZAP1 binds PABPC4L group (PABPC4L, PABPC5, PABPC4, PABPC1, PABPC1L, 122896999 [PABPC], 122897024 [PABPC]).
  ETF1 binds the complex of UPF1 + UPF2 + UPF3B/UPF3A.
  The complex of UPF1 + UPF2 + UPF3B/UPF3A binds GSPT1/GSPT2/122898166 [ERF3].
  GSPT1/GSPT2/122898166 [ERF3] binds PABPC4L group.
  SMG1 binds PPP2CB group (PPP2CB, PPP2R1A, PPP2R1B, PPP2R2B, PPP2R2A, PPP2R2C, PPP2R2D, PPP2R3C, PPP2R3B, PPP2R3A, PPP2R5C, PPP2R5E, PPP2R5D, PPP2R5B, PPP2R5A, 122891679 [PPP2C]) and SMG7.
  SMG1 activates UPF1 by phosphorylation and binding.
  SMG7 binds SMG5 and UPF1.
  SMG5 binds UPF1.
  PPP2CB group binds SMG5 and SMG6.
  SMG6 binds UPF1.
  HBS1L binds PELO.

Genes:
  RNMT (122903144): mRNA cap guanine-N7 methyltransferase [K00565; EC 2.1.1.56]
  ETF1 (122891155): eukaryotic peptide chain release factor subunit 1 [K03265]
  GSPT1 (122895844): eukaryotic peptide chain release factor GTP-binding subunit ERF3A isoform X1 [K03267]
  GSPT2 (122896425): eukaryotic peptide chain release factor GTP-binding subunit ERF3B [K03267]
  122898166: eukaryotic peptide chain release factor GTP-binding subunit ERF3A isoform X1 [K03267]
  PPP2R1A (122911710): serine/threonine-protein phosphatase 2A 65 kDa regulatory subunit A alpha isoform [K03456]
  PPP2R1B (122912265): serine/threonine-protein phosphatase 2A 65 kDa regulatory subunit A beta isoform isoform X1 [K03456]
  PPP2R2B (122889649): serine/threonine-protein phosphatase 2A 55 kDa regulatory subunit B beta isoform isoform X1 [K04354]
  PPP2R2A (122889741): serine/threonine-protein phosphatase 2A 55 kDa regulatory subunit B alpha isoform isoform X1 [K04354]
  PPP2R2C (122890558): protein phosphatase 2, regulatory subunit B, gamma isoform X1 [K04354]
  PPP2R2D (122901225): serine/threonine-protein phosphatase 2A 55 kDa regulatory subunit B delta isoform isoform X1 [K04354]
  PPP2CB (122889911): serine/threonine-protein phosphatase 2A catalytic subunit beta isoform [K04382; EC 3.1.3.16]
  122891679: serine/threonine-protein phosphatase 2A catalytic subunit alpha isoform isoform X1 [K04382; EC 3.1.3.16]
  SYMPK (122911927): symplekin [K06100]
  PPP1CC (122903431): serine/threonine-protein phosphatase PP1-gamma catalytic subunit [K06269; EC 3.1.3.16]
  PPP1CA (122913185): serine/threonine-protein phosphatase PP1-alpha catalytic subunit [K06269; EC 3.1.3.16]
  PPP1CB (122915195): serine/threonine-protein phosphatase PP1-beta catalytic subunit [K06269; EC 3.1.3.16]
  PELO (122894377): protein pelota homolog [K06965]
  SMG1 (122896186): serine/threonine-protein kinase SMG1 isoform X1 [K08873; EC 2.7.11.1]
  SMG6 (122906335): telomerase-binding protein EST1A isoform X1 [K11124; EC 3.1.-.-]
  SMG5 (122918294): protein SMG5 isoform X1 [K11125]
  PPP2R3C (122894083): serine/threonine-protein phosphatase 2A regulatory subunit B'' subunit gamma [K11583]
  PPP2R3B (122896293): serine/threonine-protein phosphatase 2A regulatory subunit B'' subunit beta isoform X1 [K11583]
  PPP2R3A (122908920): serine/threonine-protein phosphatase 2A regulatory subunit B'' subunit alpha isoform X1 [K11583]
  PPP2R5C (122893443): serine/threonine-protein phosphatase 2A 56 kDa regulatory subunit gamma isoform isoform X1 [K11584]
  PPP2R5E (122893946): serine/threonine-protein phosphatase 2A 56 kDa regulatory subunit epsilon isoform isoform X1 [K11584]
  PPP2R5D (122908357): serine/threonine-protein phosphatase 2A 56 kDa regulatory subunit delta isoform [K11584]
  PPP2R5B (122913079): serine/threonine-protein phosphatase 2A 56 kDa regulatory subunit beta isoform [K11584]
  PPP2R5A (122918553): serine/threonine-protein phosphatase 2A 56 kDa regulatory subunit alpha isoform [K11584]
  DDX39B (122911791): spliceosome RNA helicase DDX39B [K12812; EC 5.6.2.7]
  ACIN1 (122893375): apoptotic chromatin condensation inducer in the nucleus isoform X1 [K12875]
  RBM8A (122900423): RNA-binding protein 8A isoform X1 [K12876]
  122898759: protein mago nashi homolog [K12877]
  MAGOH (122899989): protein mago nashi homolog isoform X1 [K12877]
  ALYREF (122905881): THO complex subunit 4 [K12881]
  NCBP1 (122917430): nuclear cap-binding protein subunit 1 [K12882]
  NCBP2L (122896802): nuclear cap-binding protein subunit 2-like [K12883]
  NCBP2 (122908831): nuclear cap-binding protein subunit 2 isoform X1 [K12883]
  EIF4A3 (122905913): eukaryotic initiation factor 4A-III [K13025; EC 5.6.2.7]
  FUS (122896101): RNA-binding protein FUS [K13098]
  PNN (122893197): pinin [K13114]
  PABPC4L (122890103): polyadenylate-binding protein 4-like [K13126]
  PABPC5 (122896362): polyadenylate-binding protein 5 [K13126]
  122896999: polyadenylate-binding protein 1-like 2 [K13126]
  122897024: polyadenylate-binding protein 1-like 2 [K13126]
  PABPC4 (122899793): polyadenylate-binding protein 4 isoform X1 [K13126]
  PABPC1 (122904394): polyadenylate-binding protein 1 [K13126]
  PABPC1L (122916043): polyadenylate-binding protein 1-like [K13126]
  SRRM1 (122899580): serine\/arginine repetitive matrix protein 1 isoform X1 [K13171]
  RNGTT (122904748): mRNA-capping enzyme [K13917; EC 2.7.7.50, 3.6.1.74]
  NXF5 (122896421): nuclear RNA export factor 5 [K14284]
  122896450: nuclear RNA export factor 2-like [K14284]
  122896464: nuclear RNA export factor 2-like [K14284]
  NXF3 (122896890): LOW QUALITY PROTEIN: nuclear RNA export factor 3 [K14284]
  122897387: LOW QUALITY PROTEIN: nuclear RNA export factor 3-like [K14284]
  NXF1 (122913022): nuclear RNA export factor 1 [K14284]
  NXT2 (122897156): NTF2-related export protein 2 isoform X1 [K14285]
  NXT1 (122916322): NTF2-related export protein 1 [K14285]
  PYM1 (122892436): partner of Y14 and mago isoform X1 [K14294]
  CASC3 (122906286): protein CASC3 [K14323]
  SAP18 (122906912): histone deacetylase complex subunit SAP18 [K14324]
  RNPS1 (122895313): RNA-binding protein with serine-rich domain 1 isoform X1 [K14325]
  UPF1 (122909565): regulator of nonsense transcripts 1 isoform X1 [K14326; EC 5.6.2.5, 5.6.2.3]
  UPF2 (122892417): regulator of nonsense transcripts 2 isoform X1 [K14327]
  UPF3B (122897550): regulator of nonsense transcripts 3B isoform X1 [K14328]
  UPF3A (122907272): regulator of nonsense transcripts 3A isoform X1 [K14328]
  PAPOLA (122893919): poly(A) polymerase alpha isoform X1 [K14376; EC 2.7.7.19]
  PAPOLB (122895839): poly(A) polymerase beta [K14376; EC 2.7.7.19]
  PAPOLG (122916502): poly(A) polymerase gamma isoform X1 [K14376; EC 2.7.7.19]
  122894319: polyadenylate-binding protein 2 isoform X1 [K14396]
  PABPN1L (122914647): embryonic polyadenylate-binding protein 2 [K14396]
  NUDT21 (122911433): cleavage and polyadenylation specificity factor subunit 5 [K14397]
  CPSF6 (122892131): cleavage and polyadenylation specificity factor subunit 6 isoform X1 [K14398]
  CPSF7 (122912983): cleavage and polyadenylation specificity factor subunit 7 isoform X1 [K14398]
  CLP1 (122912939): polyribonucleotide 5'-hydroxyl-kinase Clp1 [K14399; EC 2.7.1.78]
  PCF11 (122912535): pre-mRNA cleavage complex 2 protein Pcf11 isoform X1 [K14400]
  CPSF1 (122904218): cleavage and polyadenylation specificity factor subunit 1 [K14401]
  CPSF2 (122894250): cleavage and polyadenylation specificity factor subunit 2 [K14402]
  CPSF3 (122915327): cleavage and polyadenylation specificity factor subunit 3 [K14403; EC 3.1.27.-]
  CPSF4 (122896155): cleavage and polyadenylation specificity factor subunit 4 isoform X1 [K14404]
  CPSF4L (122907303): putative cleavage and polyadenylation specificity factor subunit 4-like protein [K14404]
  FIP1L1 (122919225): pre-mRNA 3'-end-processing factor FIP1 isoform X1 [K14405]
  CSTF1 (122915952): cleavage stimulation factor subunit 1 [K14406]
  CSTF2 (122896419): cleavage stimulation factor subunit 2 isoform X1 [K14407]
  CSTF2T (122900681): cleavage stimulation factor subunit 2 tau variant [K14407]
  CSTF3 (122912824): cleavage stimulation factor subunit 3 isoform X1 [K14408]
  SMG7 (122918606): protein SMG7 isoform X1 [K14409]
  MSI1 (122903359): RNA-binding protein Musashi homolog 1 isoform X1 [K14411]
  MSI2 (122906543): RNA-binding protein Musashi homolog 2 isoform X1 [K14411]
  DAZAP1 (122909949): DAZ-associated protein 1 isoform X1 [K14411]
  HBS1L (122906446): HBS1-like protein isoform X1 [K14416]
  WDR82 (122909363): WD repeat-containing protein 82 [K14962]
  WDR33 (122902768): pre-mRNA 3' end processing protein WDR33 isoform X1 [K15542]
  122890204: RNA polymerase II subunit A C-terminal domain phosphatase SSU72-like [K15544; EC 3.1.3.16]
  122897295: RNA polymerase II subunit A C-terminal domain phosphatase SSU72-like [K15544; EC 3.1.3.16]
  SSU72 (122899339): RNA polymerase II subunit A C-terminal domain phosphatase SSU72 [K15544; EC 3.1.3.16]
  DDX19B (122911251): ATP-dependent RNA helicase DDX19B isoform X1 [K18655; EC 5.6.2.7]
  122911253: ATP-dependent RNA helicase DDX19A [K18655; EC 5.6.2.7]
  GLE1 (122917198): nucleoporin GLE1 isoform X1 [K18723]
  TARDBP (122899443): TAR DNA-binding protein 43 [K23600]
